EMBL GEMs Azorhizobium doebereinerae UFLA1 100: 4 hydroxyphenylacetate catabolism
Organism: Azorhizobium doebereinerae UFLA1 100
8 reactions and 9 genes.
The model file names no subsystems; reactions are grouped by the subsystem or pathway that their identifiers have in BiGG, VMH, KEGG or MetaCyc, so a group may be only a fragment of its pathway.

- FADH2 + O2 + 4-Hydroxyphenylacetate -> FAD + H2O + 3-4-Dihydroxyphenylacetate in the cytosol. 4 hydroxyphenylacetate 3 monooxygenase FADH2 (EC 1.14.14.9), encoded by WP_029002593.1 or WP_029003977.1.
- O2 + 3-4-Dihydroxyphenylacetate -> H+ + 2-Hydroxy-5-carboxymethylmuconate-Semialdehyde in the cytosol. 3 4 dihydroxyphenylacetate 2 3 dioxygenase (EC 1.13.11.15), no gene assigned.
- H2O + NAD+ + 2-Hydroxy-5-carboxymethylmuconate-Semialdehyde -> 2 H+ + NADH + 5-Carboxymethyl-2-hydroxymuconate in the cytosol. 4 carboxy 2 hydroxymuconate 6 semialdehyde dehydrogenase (EC 1.2.1.60), encoded by WP_084539906.1.
- 5-Carboxymethyl-2-hydroxymuconate -> 5-Carboxy-2-oxohept-3-enedioate in the cytosol. 5 carboxymethyl 2 hydroxymuconate delta isomerase (EC 5.3.3.10), encoded by WP_029004902.1.
- H+ + 5-Carboxy-2-oxohept-3-enedioate -> CO2 + 2-Hydroxyhepta-2-4-dienedioate in the cytosol. 5 carboxy 2 oxohept 3 enedioate decarboxylation, encoded by WP_029002357.1.
- H2O + 2-Hydroxyhepta-2-4-dienedioate -> 4-Hydroxy-2-ketopimelate in the cytosol. 2hh24dd hydratase, encoded by WP_035715532.1.
- 4-Hydroxy-2-ketopimelate -> Pyruvate + Succinic semialdehyde in the cytosol. 4h2kpi Lyase (EC 4.1.2.52), encoded by WP_035715522.1.
- H+ + NADH + O2 + 4-Hydroxyphenylacetate -> H2O + NAD+ + 3-4-Dihydroxyphenylacetate in the cytosol. 4 hydroxyphenylacetate 3 monooxygenase nadh (EC 1.14.14.9), encoded by WP_029002593.1 or WP_029003977.1 or WP_051357106.1 or WP_084539977.1 or (WP_029003977.1 and WP_084539977.1).

Genes: WP_035715532.1, WP_035715522.1, WP_029002593.1, WP_029003977.1, WP_084539906.1, WP_029004902.1, WP_051357106.1, WP_084539977.1, WP_029002357.1